# Quorum sensing - Flavobacterium alkalisoli
KEGG pathway fak02024
Organism: Flavobacterium alkalisoli (Prokaryotes > Bacteria > Bacteroidota > Flavobacterium)
Derived from the reference map by orthology, which does not show that the pathway is active here.
Class: Cellular Processes > Cellular community - prokaryotes

Genes
  FUA48_09065: aminodeoxychorismate/anthranilate synthase component II [K01658; EC 4.1.3.27]
  FUA48_14420: hypothetical protein [K20263; EC 2.7.13.3]
  FUA48_11915: ABC transporter substrate-binding protein [K01999]
  FUA48_09250: T9SS type B sorting domain-containing protein [K20276]
  FUA48_09490: T9SS type B sorting domain-containing protein [K20276]
  FUA48_09510: PKD domain-containing protein [K20276]
  FUA48_09530: T9SS type B sorting domain-containing protein [K20276]
  FUA48_09725: T9SS type B sorting domain-containing protein [K20276]
  FUA48_10345: T9SS type A sorting domain-containing protein [K20276]
  FUA48_13075: T9SS type B sorting domain-containing protein [K20276]
  FUA48_14120: DUF11 domain-containing protein [K20276]
  FUA48_00165: T9SS type B sorting domain-containing protein [K20276]
  FUA48_00835: T9SS type B sorting domain-containing protein [K20276]
  FUA48_00845: hypothetical protein [K20276]
  FUA48_04360: T9SS type B sorting domain-containing protein [K20276]
  FUA48_05230: gliding motility-associated C-terminal domain-containing protein [K20276]
  FUA48_10570: long-chain fatty acid--CoA ligase [K01897; EC 6.2.1.3]
  FUA48_00765: beta-mannosidase [K01218; EC 3.2.1.78]
  FUA48_00785: beta-mannosidase [K01218; EC 3.2.1.78]
  ribD (FUA48_08270): bifunctional diaminohydroxyphosphoribosylaminopyrimidine deaminase/5-amino-6-(5-phosphoribosylamino)uracil reductase RibD [K11752; EC 3.5.4.26, 1.1.1.193]
  FUA48_15005: efflux transporter outer membrane subunit [K18139]
  FUA48_04730: TolC family protein [K18139]
  FUA48_08940: ABC transporter substrate-binding protein [K02035]
  FUA48_10175: ABC transporter permease [K02033]
  FUA48_06515: ABC transporter permease [K02034]
  FUA48_03600: ABC transporter ATP-binding protein [K02031]
  yidC (FUA48_16530): membrane protein insertase YidC [K03217]
  FUA48_17405: protein translocase subunit SecDF [K12257]
  secE (FUA48_00460): preprotein translocase subunit SecE [K03073]
  secG (FUA48_01045): preprotein translocase subunit SecG [K03075]
  secY (FUA48_07455): preprotein translocase subunit SecY [K03076]
  yajC (FUA48_15440): preprotein translocase subunit YajC [K03210]
  secA (FUA48_18110): preprotein translocase subunit SecA [K03070; EC 7.4.2.8]
  ftsY (FUA48_17975): signal recognition particle-docking protein FtsY [K03110]
  FUA48_07970: signal recognition particle protein [K03106; EC 3.6.5.4]
